Creatine biosynthesis in Limosa lapponica baueri

Class: Amine and polyamine biosynthesis. Proteins placed by automatic annotation (unreviewed entries).

Sub-pathway: creatine from L-arginine and glycine
Step 1 of 2: glycine amidinotransferase (EC 2.1.4.1). Genes: llap_5406 (A0A2I0UE22)
  L-arginine + glycine = guanidinoacetate + L-ornithine [RHEA:13201]
